Gut microbiome atlas model msp_0755c: genome-scale metabolic model of unclassified Clostridiales 5 (metagenomic species pangenome msp_0755c)
An automatically built model of a metagenomic species pangenome from the Human Gut Microbiome Atlas. It has no gene rules.

The model has 1124 reactions, 1191 metabolites and 0 genes. Metabolites by compartment: cytosol 1062, boundary 128, extracellularC 1.
The model file names no subsystems; reactions are grouped by the subsystem or pathway that their identifiers have in BiGG, VMH, KEGG or MetaCyc, so a group may be only a fragment of its pathway.

Subsystems (reactions, genes):
- Reactions with no subsystem: 359, 0
- Transport: 139, 0
- Exchange and demand reactions: 120, 0
- Purine metabolism: 40, 0
- Pyrimidine metabolism: 35, 0
- Cysteine and methionine metabolism: 24, 0
- Fatty acid biosynthesis: 18, 0
- Alanine, aspartate and glutamate metabolism: 15, 0
- Glycine, serine and threonine metabolism: 15, 0
- One carbon pool by folate: 14, 0
- Arginine and proline metabolism: 13, 0
- Terpenoid backbone biosynthesis: 13, 0
- Galactose metabolism: 12, 0
- Amino sugar and nucleotide sugar metabolism: 11, 0
- Glycerolipid metabolism: 11, 0
- Starch and sucrose metabolism: 10, 0
- Glycolysis / Gluconeogenesis: 10, 0
- Aminoacyl-tRNA biosynthesis: 10, 0
- Porphyrin and chlorophyll metabolism: 9, 0
- Thiamine metabolism: 9, 0
- Peptidoglycan biosynthesis: 9, 0
- Pantothenate and CoA biosynthesis: 8, 0
- Citrate cycle (TCA cycle): 8, 0
- Lysine biosynthesis: 8, 0
- Glycerophospholipid metabolism: 8, 0
- Phenylalanine, tyrosine and tryptophan biosynthesis: 8, 0
- Nicotinate and nicotinamide metabolism: 7, 0
- Pentose phosphate pathway: 7, 0
- Drug metabolism - other enzymes: 7, 0
- Nitrogen metabolism: 6, 0
- Glyoxylate and dicarboxylate metabolism: 6, 0
- Phenylalanine metabolism: 6, 0
- Benzoate degradation: 6, 0
- Fatty acid elongation: 6, 0
- Pyruvate metabolism: 5, 0
- Ubiquinone and other terpenoid-quinone biosynthesis: 5, 0
- Sphingolipid metabolism: 5, 0
- Methane metabolism: 4, 0
- Glutathione metabolism: 4, 0
- Fructose and mannose metabolism: 4, 0
- Propanoate metabolism: 4, 0
- Folate biosynthesis: 4, 0
- Tryptophan metabolism: 4, 0
- Butanoate metabolism: 4, 0
- Vitamin B6 metabolism: 3, 0
- D-Glutamine and D-glutamate metabolism: 3, 0
- Pentose and glucuronate interconversions: 3, 0
- D-Alanine metabolism: 3, 0
- Ascorbate and aldarate metabolism: 3, 0
- Fatty Acid Degradation: 3, 0
- Valine, leucine and isoleucine degradation: 3, 0
- alpha-Linolenic acid metabolism: 3, 0
- Riboflavin metabolism: 2, 0
- Taurine and hypotaurine metabolism: 2, 0
- Streptomycin biosynthesis: 2, 0
- Synthesis and degradation of ketone bodies: 2, 0
- Sulfur metabolism: 2, 0
- Carbon fixation in photosynthetic organisms: 2, 0
- Biotin metabolism: 2, 0
- Inositol phosphate metabolism: 2, 0
- Tyrosine metabolism: 2, 0
- Cyanoamino acid metabolism: 2, 0
- Aminobenzoate degradation: 2, 0
- Selenocompound metabolism: 2, 0
- Limonene and pinene degradation: 2, 0
- Naphthalene degradation: 2, 0
- Arachidonic acid metabolism: 2, 0
- Chloroalkane and chloroalkene degradation: 2, 0
- (aminomethyl)phosphonate degradation: 1, 0
- pyruvate fermentation to acetate and lactate I: 1, 0
- superoxide radicals degradation: 1, 0
- Toluene degradation: 1, 0
- 4-hydroxyphenylacetate degradation: 1, 0
- sedoheptulose bisphosphate bypass: 1, 0
- L-lysine biosynthesis I: 1, 0
- C5-Branched dibasic acid metabolism: 1, 0
- Histidine metabolism: 1, 0
- beta-Alanine metabolism: 1, 0
- methylglyoxal degradation VI: 1, 0
- Lysine degradation: 1, 0
- superpathway of seleno-compound metabolism: 1, 0
- lactose degradation II: 1, 0
- Phenylpropanoid biosynthesis: 1, 0
- Chlorocyclohexane and chlorobenzene degradation: 1, 0
- Styrene degradation: 1, 0
- poly(ribitol phosphate) wall teichoic acid biosynthesis I (B. subtilis): 1, 0
- unsaturated, even numbered fatty acid beta-oxidation: 1, 0
- Biosynthesis of ansamycins: 1, 0
- oxalate degradation II: 1, 0
- long-chain fatty acid activation: 1, 0
- Ether lipid metabolism: 1, 0
- Glycosphingolipid biosynthesis - ganglio series: 1, 0
- Penicillin and cephalosporin biosynthesis: 1, 0
- UREA CYCLE: 1, 0
- vancomycin resistance I: 1, 0
- Biosynthesis of unsaturated fatty acids: 1, 0
- Tropane, piperidine and pyridine alkaloid biosynthesis: 1, 0
- Geraniol degradation: 1, 0
- enterobacterial common antigen biosynthesis: 1, 0
- superpathway of cytosolic glycolysis (plants), pyruvate dehydrogenase and TCA cycle: 1, 0
- superpathway of fatty acid biosynthesis II (plant): 1, 0
- spermine and spermidine degradation I: 1, 0
- superpathway of phospholipid biosynthesis I (bacteria): 1, 0
- Flavone and flavonol biosynthesis: 1, 0
- ATP biosynthesis: 1, 0
- L-leucine degradation I: 1, 0

Biomass reaction Biomass_Bacteria: 54.613 H2O + 59.98 ATP + 0.001787 NAD + 4.5e-05 NADH + 0.000335 NADPH + 0.000112 NADP + 0.000168 CoA + 0.01128 NH3 + 0.000223 FAD + 0.000223 Pyridoxal phosphate + 0.000223 S-Adenosyl-L-methionine + 0.000279 Acetyl-CoA + 0.2557 L-Glutamate + 0.000223 Heme + 0.003008 Mn2+ + 0.5953 Glycine + 0.003008 Zn2+ + 0.4991 L-Alanine + 0.2091 GTP + 0.3334 L-Lysine + 0.2342 L-Aspartate + 0.000223 GSH + 0.00376 Sulfate + 0.2874 L-Arginine + 0.1298 CTP + 0.2557 L-Glutamine + 0.2097 L-Serine + 0.000223 TPP + 0.003008 Cu2+ + 0.1493 L-Methionine + 0.1401 UTP + 0.004512 Ca2+ + 0.05523 L-Tryptophan + 0.18 L-Phenylalanine + 0.134 L-Tyrosine + 3.1e-05 Malonyl-CoA + 9.8e-05 Succinyl-CoA + 0.08899 L-Cysteine + 0.000223 Tetrahydrofolate + 0.004512 Cl- + 0.4378 L-Leucine + 0.02481 dATP + 0.03327 Putrescine + 0.0921 L-Histidine + 0.000223 5-10-Methylenetetrahydrofolate + 0.2148 L-Proline + 0.2342 L-Asparagine + 0.003008 Co2+ + 0.4119 L-Valine + 0.2465 L-Threonine + 0.000223 10-Formyltetrahydrofolate + 0.000223 Chorismate + 0.000223 Riboflavin + 0.02561 dGTP + 0.007519 Mg + 0.006744 Spermidine + 0.2823 L-Isoleucine + 0.000223 5-Methyltetrahydrofolate + 0.02561 dCTP + 0.02481 TTP + 0.000223 Siroheme + 5.5e-05 Bactoprenyl diphosphate + 0.006767 Fe2+ + 0.006767 fe3 + 0.001345 two linked disacharide tripeptide murein units (uncrosslinked, middle of chain) + 0.000605 two disacharide linked murein units, tripeptide crosslinked tetrapeptide (A2pm->D-ala) (middle of chain) + 0.005381 two linked disacharide tetrapeptide murein units (uncrosslinked, middle of chain) + 0.005448 two disacharide linked murein units, tetrapeptide corsslinked tetrapeptide (A2pm->D-ala) (middle of chain) + 0.000673 three disacharide linked murein units (tetrapeptide crosslinked tetrapeptide (A2pm->D-ala) & tetrapeptide corsslinked tetrapeptide (A2pm->D-ala)) (middle of chain) => 59.81 ADP + 58.8062 Phosphate + 0.7498 PPi + 59.81 H+ + Biomass